Protein biosynthesis > ribosome biogenesis > large ribosomal subunit (LSU) > LSU processome > pre-60S ribosomal subunit nuclear export > export factor (NMD3)
Cucumis sativus, MapMan bin assignment (MapMan store resource 536)

Identifier: 17.1.2.2.2.5
Parent bin: Protein biosynthesis > ribosome biogenesis > large ribosomal subunit (LSU) > LSU processome > pre-60S ribosomal subunit nuclear export

Genes assigned to this bin (1):
- csav3_6g046130
